Organism: Thioalkalivibrio nitratireducens DSM 14787. Proteins placed by automatic annotation (unreviewed entries).

Other members. Genes: efp [H] (TVNIR_3146, L0E0G8)

Pathway: polypeptide chain elongation (protein biosynthesis) in Thioalkalivibrio nitratireducens DSM 14787.
